Organism: Herminiimonas fonticola. Proteins placed by automatic annotation (unreviewed entries).

Sub-pathway: phosphatidylethanolamine from CDP-diacylglycerol
Step 2 of 2: phosphatidylserine decarboxylase (EC 4.1.1.65). Genes: psd (EV677_2367, A0A4R6G6U3)
  a 1,2-diacyl-sn-glycero-3-phospho-L-serine + H(+) = a 1,2-diacyl-sn-glycero-3-phosphoethanolamine + CO2 [RHEA:20828]

Pathway: phosphatidylethanolamine biosynthesis (phospholipid metabolism) in Herminiimonas fonticola.
